Protein lipoylation via endogenous pathway in Cryobacterium ruanii

Class: Protein modification. Proteins placed by automatic annotation (unreviewed entries).

Sub-pathway: protein N(6)-(lipoyl)lysine from octanoyl-[acyl-carrier-protein]
Step 1 of 2: lipoyl(octanoyl) transferase (EC 2.3.1.181). Genes: lipB (E3T47_04125, A0A4R9APV0)
  octanoyl-[ACP] + L-lysyl-[protein] = N(6)-octanoyl-L-lysyl-[protein] + holo-[ACP] + H(+) [RHEA:17665]
Step 2 of 2: lipoyl synthase (EC 2.8.1.8). Genes: lipA (E3T47_04120, A0A4R9AQ03)
  [[Fe-S] cluster scaffold protein carrying a second [4Fe-4S](2+) cluster] + N(6)-octanoyl-L-lysyl-[protein] + 2 oxidized [2Fe-2S]-[ferredoxin] + 2 S-adenosyl-L-methionine + 4 H(+) = [[Fe-S] cluster scaffold protein] + N(6)-[(R)-dihydrolipoyl]-L-lysyl-[protein] + 4 Fe(3+) + 2 hydrogen sulfide + 2 5'-deoxyadenosine + 2 L-methionine + 2 reduced [2Fe-2S]-[ferredoxin] [RHEA:16585]
